Tetrahydrofolate interconversion in Marihabitans asiaticum

Class: One-carbon metabolism. Proteins placed by automatic annotation (unreviewed entries).

Member: glycine hydroxymethyltransferase (EC 2.1.2.1). Genes: glyA (FB557_2532, A0A560W8H6)
  (6R)-5,10-methylene-5,6,7,8-tetrahydrofolate + glycine + H2O = (6S)-5,6,7,8-tetrahydrofolate + L-serine [RHEA:15481]
Member: methylenetetrahydrofolate reductase (NADH) (EC 1.5.1.54); methylenetetrahydrofolate reductase [NAD(P)H] (EC 1.5.1.20). Genes: FB557_2767 (A0A560W6W6)
  (6S)-5-methyl-5,6,7,8-tetrahydrofolate + NAD(+) = (6R)-5,10-methylene-5,6,7,8-tetrahydrofolate + NADH + H(+) [RHEA:19821]
Member: formate--tetrahydrofolate ligase (EC 6.3.4.3). Genes: fhs (FB557_1960, A0A560WA94)
  (6S)-5,6,7,8-tetrahydrofolate + formate + ATP = (6R)-10-formyltetrahydrofolate + ADP + phosphate [RHEA:20221]
Member: methylenetetrahydrofolate dehydrogenase (NADP(+)) (EC 1.5.1.5); methenyltetrahydrofolate cyclohydrolase (EC 3.5.4.9). Genes: folD (FB557_1030, A0A560WCZ4)
  (6R)-5,10-methylene-5,6,7,8-tetrahydrofolate + NADP(+) = (6R)-5,10-methenyltetrahydrofolate + NADPH [RHEA:22812]
  (6R)-5,10-methenyltetrahydrofolate + H2O = (6R)-10-formyltetrahydrofolate + H(+) [RHEA:23700]
